# Pyruvate to Cytochrome bd Terminal Oxidase Electron Transfer (SMP0122251, PW123559)

Organism: Pseudomonas aeruginosa
Category: Metabolite Pathway / Metabolic
Propagated by homology from SMP0002099

## Summary
The reaction of pyruvate to cytochrome bd terminal oxidase electron transfer starts with 2 pyruvate and 2 water molecules reacting in a pyruvate oxidase resulting in the release of 4 electrons into the inner membrane, and releasing 2 carbon dioxide molecules , 2 acetate and 4 hydrogen ion into the cytosol. 2 ubiquinone,4 hydrogen ion and 4 electron ion react resulting in the release of 2 ubiquinol . The 2 ubiquinol in turn release 4 hydrogen ions into the periplasmic space through a cytochrome bd-I terminal oxidase and releasing 4 electrons through the enzyme. Oxygen and 4 hydrogen ion reacts with the 4 electrons resulting in 2 water molecules.

## Metabolites
Acetic acid; Carbon dioxide; Electron; Hydrogen Ion; Hydrogen ion; Oxygen; Pyruvic acid; Ubiquinol-0; Ubiquinone-0; Water

## Steps
1. 2 Water + 2 Pyruvic acid => Hydrogen ion + Electron + Carbon dioxide + Acetic acid; catalysed by pyruvate oxidase; EC 1.2.5.1
2. Electron + 4 Hydrogen Ion + Oxygen => 2 Water; catalysed by cytochrome bd-I terminal oxidase
3. 2 Ubiquinone-0 => 2 Ubiquinol-0
4. Ubiquinol-0 => Ubiquinone-0 + Hydrogen ion

## References
PMID 10984043, PMID 17416670